Lipoprotein biosynthesis (signal peptide cleavage) in Xylophilus ampelinus

Class: Protein modification. Proteins placed by automatic annotation (unreviewed entries).

Other members. Genes: lspA (DFQ15_12410, A0A318SE48)
